# RAB37
Organism: Homo sapiens
Modification: phosphorylation
Evidence: text mining, prediction, high-throughput screens or automatic expansion of pathway diagrams; not curated as such by hand; the effect may be indirect
Protein name: Ras-related protein Rab-37

Proteins and sites reported downstream:
PTK2: Tyr397 [REACH, Sparser]
RAB37: Thr172 [REACH; PMID 29312551]